Propanoate metabolism in Drosophila yakuba
Subsystem of Path2Models BMID000000140701, a genome-scale metabolic model of Drosophila yakuba. It holds 17 reactions and 18 genes.
The model assigns no subsystems; reactions are grouped by the KEGG pathway of their KEGG reaction, so a group may be only a fragment of its pathway. Arrows are two-way because the pipeline did not curate directions.

1. Acetyl-CoA:acetyl-CoA C-acetyltransferase, EC 2.3.1.16, 2.3.1.9
   CoA + acetoacetyl-CoA(4-) <=> 2 acetyl-CoA(4-)  (intracellular)
   Genes: Acat1 [Dyak_GE17503] or Acat2 [Dyak_GE21141]

2. 3-Oxopropanoate:NAD+ oxidoreductase (decarboxylating, CoA-acetylating), EC 1.2.1.-, 1.2.1.18, 1.2.1.27
   CoA + 3-oxopropanoate + NAD(+) <=> NADH(2-) + CO(2) + acetyl-CoA(4-)  (intracellular)
   Genes: LOC6523805 [Dyak_GE16583]

3. 3-Oxopropanoate:NADP+ oxidoreductase (decarboxylating, CoA-acetylating), EC 1.2.1.-, 1.2.1.18
   CO(2) + acetyl-CoA(4-) + NADPH <=> CoA + 3-oxopropanoate + NADP(+)  (intracellular)
   Genes: LOC6523805 [Dyak_GE16583]

4. beta-alanine:2-oxoglutarate aminotransferase, EC 2.6.1.19, 2.6.1.55
   3-oxopropanoate + L-glutamate <=> beta-alanine zwitterion + 2-oxoglutarate  (intracellular)
   Genes: Gabat [Dyak_GE22444]

5. L-Alanine:3-oxopropanoate aminotransferase, EC 2.6.1.18
   3-oxopropanoate + L-alanine zwitterion <=> beta-alanine zwitterion + pyruvate  (intracellular)
   Genes: Gabat [Dyak_GE22444]

6. 3-oxopropanoate:NADP+ oxidoreductase (CoA-malonylating), EC 1.2.1.-, 1.2.1.18, 1.2.1.75
   H(+) + malonyl-CoA(5-) + NADPH <=> CoA + 3-oxopropanoate + NADP(+)  (intracellular)
   Genes: LOC6523805 [Dyak_GE16583]

7. Acetyl-CoA:carbon-dioxide ligase (ADP-forming), EC 6.4.1.2
   H(+) + malonyl-CoA(5-) + ADP + phosphate <=> acetyl-CoA(4-) + ATP + bicarbonate  (intracellular)
   Genes: ACC [Dyak_GE23421]

8. (S)-Methylmalonate semialdehyde:NAD+ oxidoreductase (CoA-propanoylating), EC 1.2.1.27
   CoA + NAD(+) + (S)-methylmalonate semialdehyde <=> NADH(2-) + CO(2) + propionyl-CoA(4-)  (intracellular)
   Genes: LOC6523805 [Dyak_GE16583]

9. 3-Oxopropanoate:NAD+ oxidoreductase (decarboxylating, CoA-acetylating), EC 1.2.1.18
   H(+) + NADH(2-) + (R)-methylmalonyl-CoA(5-) <=> CoA + NAD(+) + (S)-methylmalonate semialdehyde  (intracellular)
   Genes: LOC6523805 [Dyak_GE16583]

10. 2-Hydroxybutyrate:NAD+ oxidoreductase, EC 1.1.1.27
   H(+) + NADH(2-) + 2-oxobutanoate <=> 2-hydroxybutyrate + NAD(+)  (intracellular)
   Genes: LOC6529925 [Dyak_GE12554] or LOC6533194 [Dyak_GE20486]

11. Propionyladenylate:CoA propionyltransferase, EC 6.2.1.1, 6.2.1.17
   H(+) + AMP + propionyl-CoA(4-) <=> CoA + propanoyl-AMP(1-)  (intracellular)
   Genes: LOC6538735 [Dyak_GE23473] or AcCoAS [Dyak_GE22350] or Dyak_GE22961

12. ATP:propanoate adenylyltransferase, EC 2.8.3.1, 6.2.1.1, 6.2.1.17
   H(+) + ATP + propionate <=> diphosphate(3-) + propanoyl-AMP(1-)  (intracellular)
   Genes: LOC6538735 [Dyak_GE23473] or AcCoAS [Dyak_GE22350] or Dyak_GE22961

13. Propanoyl-CoA:(acceptor) 2,3-oxidoreductase, EC 1.3.8.7, 1.3.99.3
   Electron-transferring flavoprotein + propionyl-CoA(4-) <=> a reduced electron-transfer flavoprotein + acryloyl-CoA(4-)  (intracellular)
   Genes: Mcad [Dyak_GE21636]

14. 3-Hydroxypropionyl-CoA hydro-lyase, EC 4.2.1.116, 4.2.1.17
   H2O + acryloyl-CoA(4-) <=> 3-hydroxypropanoyl-CoA(4-)  (intracellular)
   Genes: Mtpalpha [Dyak_GE10479] or Echs1 [Dyak_GE13337]

15. R03158, EC 3.1.2.4
   H(+) + CoA + 3-hydroxypropanoate <=> 3-hydroxypropanoyl-CoA(4-) + H2O  (intracellular)
   Genes: Hibch [Dyak_GE24304]

16. Succinate:CoA ligase (ADP-forming), EC 6.2.1.4, 6.2.1.5
   ADP + phosphate + succinyl-CoA(5-) <=> CoA + succinate(2-) + ATP  (intracellular)
   Genes: ScsbetaG [Dyak_GE20552] or Scsalpha1 [Dyak_GE21380] or Scsalpha2 [Dyak_GE25125] or ScsbetaA [Dyak_GE25915]

17. Succinate:CoA ligase (GDP-forming), EC 6.2.1.4
   H(+) + CoA + succinate(2-) + GTP <=> GDP(2-) + phosphate + succinyl-CoA(5-)  (intracellular)
   Genes: ScsbetaG [Dyak_GE20552] or Scsalpha1 [Dyak_GE21380] or Scsalpha2 [Dyak_GE25125] or ScsbetaA [Dyak_GE25915]

Genes: ScsbetaG, Scsalpha1, Scsalpha2, ScsbetaA, Acat1, Acat2, LOC6523805, Mtpalpha, Echs1, Hibch, Gabat, ACC, LOC6538735, AcCoAS, Dyak_GE22961, Mcad, LOC6529925, LOC6533194